Myo-inositol biosynthesis in Aspergillus fumigatus A1163

Class: Polyol metabolism. Proteins placed by automatic annotation (unreviewed entries).

Sub-pathway: myo-inositol from D-glucose 6-phosphate
Step 1 of 2: inositol-3-phosphate synthase (EC 5.5.1.4). Genes: AFUB_018100 (B0XT57)
  D-glucose 6-phosphate = 1D-myo-inositol 3-phosphate [RHEA:10716]
Step 2 of 2: inositol-phosphate phosphatase (EC 3.1.3.25). Genes: AFUB_011040 (B0XQT0), AFUB_043730 (B0XZA7)
  a myo-inositol phosphate + H2O = myo-inositol + phosphate [RHEA:24056]
